RNA processing > organelle machinery > pre-mRNA splicing
Triticum aestivum, MapMan bin assignment (PLAZA 5.0)

Identifier: 16.11.4
Parent bin: RNA processing > organelle machinery
Child terms with annotated genes: RNA processing > organelle machinery > pre-mRNA splicing > plastidial RNA splicing (55); RNA processing > organelle machinery > pre-mRNA splicing > mitochondrial RNA splicing (63)

RNA processing > organelle machinery > pre-mRNA splicing > plastidial RNA splicing (55):
- LOC123085958 (CRM-domain containing factor CFM3, chloroplastic/mitochondrial-like)
- LOC123188761 (pentatricopeptide repeat-containing protein At1g09900)
- LOC123167502 (pentatricopeptide repeat-containing protein At3g42630-like)
- LOC123151454 (pentatricopeptide repeat-containing protein At3g42630)
- LOC123061224 (CRS2-associated factor 1, chloroplastic)
- LOC123070502 (peptidyl-tRNA hydrolase, mitochondrial)
- TraesCS1A03G0650400
- LOC123167205 (chloroplastic group IIA intron splicing facilitator CRS1, chloroplastic)
- LOC123180187 (pentatricopeptide repeat-containing protein At1g09900)
- LOC123076935 (chloroplastic group IIB intron splicing facilitator CRS2, chloroplastic)
- LOC123062358 (ribonuclease III domain-containing protein RNC1, chloroplastic)
- LOC123188339 (protein THYLAKOID ASSEMBLY 8-like, chloroplastic)
- LOC123161031 (chloroplastic group IIA intron splicing facilitator CRS1, chloroplastic)
- LOC123132432 (transcription termination factor MTERF4, chloroplastic)
- LOC123181963 (transcription termination factor MTERF4, chloroplastic)
- LOC123175101 (peptidyl-tRNA hydrolase, mitochondrial)
- LOC123045696 (CRM-domain containing factor CFM2, chloroplastic)
- LOC123114081 (DEAD-box ATP-dependent RNA helicase 3, chloroplastic)
- LOC123087540 (pentatricopeptide repeat-containing protein At4g25270, chloroplastic)
- LOC123071133 (ribonuclease III domain-containing protein RNC1, chloroplastic)
- LOC123078296 (CRS2-associated factor 1, chloroplastic)
- LOC123143638 (peptidyl-tRNA hydrolase, mitochondrial)
- LOC123189463 (CRM-domain containing factor CFM2, chloroplastic)
- LOC123128420 (DExH-box ATP-dependent RNA helicase DExH15 chloroplastic)
- LOC123128106 (pentatricopeptide repeat-containing protein OTP51, chloroplastic)
- TraesCS5D03G1224000
- LOC123147309 (protein WHAT'S THIS FACTOR 1 homolog, chloroplastic)
- LOC123078913 (peptidyl-tRNA hydrolase, mitochondrial)
- LOC123123054 (maturase K)
- LOC123138288 (DExH-box ATP-dependent RNA helicase DExH15 chloroplastic)
- TraesCS7D03G0501500
- LOC123137893 (pentatricopeptide repeat-containing protein OTP51, chloroplastic)
- LOC123149835 (chloroplastic group IIA intron splicing facilitator CRS1, chloroplastic)
- LOC123069067 (protein WHAT'S THIS FACTOR 1 homolog, chloroplastic)
- LOC123145195 (pentatricopeptide repeat-containing protein OTP51, chloroplastic)
- LOC123068390 (chloroplastic group IIB intron splicing facilitator CRS2, chloroplastic)
- LOC123145542 (DExH-box ATP-dependent RNA helicase DExH15 chloroplastic)
- LOC123097081 (CRM-domain containing factor CFM3, chloroplastic/mitochondrial)
- LOC123066109 (peptidyl-tRNA hydrolase, mitochondrial)
- LOC123150505 (uncharacterized LOC123150505)
- LOC123044592 (protein THYLAKOID ASSEMBLY 8-like, chloroplastic)
- LOC123052455 (protein THYLAKOID ASSEMBLY 8-like, chloroplastic)
- TraesCS7B03G0970700
- LOC123061176 (CRS2-associated factor 2, chloroplastic)
- LOC123107532 (pentatricopeptide repeat-containing protein At1g09900)
- LOC123156715 (uncharacterized LOC123156715)
- LOC123078215 (CRS2-associated factor 2, chloroplastic)
- LOC123053568 (CRM-domain containing factor CFM2, chloroplastic)
- LOC123159689 (pentatricopeptide repeat-containing protein At3g42630-like)
- LOC123069766 (CRS2-associated factor 1, chloroplastic)
- LOC123092080 (CRM-domain containing factor CFM3, chloroplastic/mitochondrial)
- TraesCS3A03G0073200
- LOC123079495 (ribonuclease III domain-containing protein RNC1, chloroplastic)
- LOC101290653 (protein WHAT'S THIS FACTOR 1 homolog, chloroplastic)
- LOC123069741 (CRS2-associated factor 2, chloroplastic)

RNA processing > organelle machinery > pre-mRNA splicing > mitochondrial RNA splicing (63):
LOC123127409 LOC123159924 LOC123190974 LOC123044995 LOC123113108 LOC123052877 LOC123077441 LOC123168959 LOC123143727 LOC123147897 TraesCS6B03G0351300 LOC123077273 TraesCS7D03G0910000 LOC123104545 LOC123187907 TraesCS6B03G0329200 LOC123104000 LOC123122635 LOC123060262 LOC123149344 LOC123102215 TraesCS7D03G0996000 LOC123148327 LOC123128002 LOC123112237
LOC123047332 LOC123145097 LOC123060386 LOC123122303 LOC123111580 TraesCS6B03G0781100 LOC123039425 LOC123068923 LOC123104826 LOC123123112 TraesCS7B03G0663400 LOC123050562 LOC123128668 TraesCS7A03G1043200 LOC123044158 LOC123132192 LOC123190988 LOC123160358 LOC123051984 LOC123119407 TraesCS7B03G0883600 LOC123068765 LOC123052038 LOC123137252 LOC123055135
LOC123144479 LOC123128093 LOC123110389 LOC123188768 LOC123105323 LOC123181638 LOC123145803 LOC123113584 LOC123180422 LOC123121750 LOC123067502 LOC123138724 LOC123112820
